XMP biosynthesis via de novo pathway in Natronospirillum operosum

Class: Purine metabolism. Proteins placed by automatic annotation (unreviewed entries).

Sub-pathway: XMP from IMP
Step 1 of 1: IMP dehydrogenase (EC 1.1.1.205). Genes: guaB (E4656_12485, A0A4Z0WB17)
  IMP + NAD(+) + H2O = XMP + NADH + H(+) [RHEA:11708]
